# Photosynthesis > calvin cycle > ribulose-1,5-bisphosphat carboxylase/oxygenase (RuBisCo) activity

Organism: Triticum dicoccoides
Source: MapMan bin assignment (PLAZA 5.0)

Photosynthesis > calvin cycle > ribulose-1,5-bisphosphat carboxylase/oxygenase (RuBisCo) activity > RuBisCo heterodimer (19):
TRIDC2AG007370 TRIDC5AG027370 TRIDC2BG008600 TRIDC2BG008590 LOC119362079 TRIDC6BG006450 TRIDC5BG028590 TRIDC2AG007400 TRIDC2BG008550 TRIDC5BG028620 TRIDC2BG008580 TRIDC2AG007410 TRIDC2AG007420 TRIDC5AG027400 LOC119362073 LOC119353016 TRIDC2AG007380 LOC119362074 TRIDC2AG007440

Photosynthesis > calvin cycle > ribulose-1,5-bisphosphat carboxylase/oxygenase (RuBisCo) activity > RuBisCo assembly (31):
LOC119323474 LOC119312379 LOC119330552 TRIDC2AG025570 LOC119288173 LOC119330773 TRIDC7AG021480 LOC119355250 LOC119328992 LOC119341261 LOC119302943 TRIDC2BG048020 TRIDC1BG037760 TRIDC7BG039850 LOC119319182 LOC119303696 TRIDC1BG026200 LOC119287246 LOC119336586 TRIDC5BG036180 TRIDC5AG077090 TRIDC2BG030010 TRIDC5BG083320 LOC119301597 LOC119361952
LOC119311628 LOC119275439 LOC119322425 LOC119352919 TRIDC1AG021360 TRIDC6AG051010

Photosynthesis > calvin cycle > ribulose-1,5-bisphosphat carboxylase/oxygenase (RuBisCo) activity > RuBisCo regulation (7):
- LOC119330692 (pentatricopeptide repeat-containing protein MRL1, chloroplastic-like)
- LOC119331866 (CBBY-like protein)
- TRIDC5BG038520
- TRIDC4AG029540
- LOC119337117 (CBBY-like protein)
- LOC119266441 (pentatricopeptide repeat-containing protein MRL1, chloroplastic-like)
- LOC119301750 (fructose-bisphosphate aldolase-lysine N-methyltransferase, chloroplastic-like)

Identifier: 1.2.1
Parent bin: Photosynthesis > calvin cycle
Child terms with annotated genes: Photosynthesis > calvin cycle > ribulose-1,5-bisphosphat carboxylase/oxygenase (RuBisCo) activity > RuBisCo heterodimer (19); Photosynthesis > calvin cycle > ribulose-1,5-bisphosphat carboxylase/oxygenase (RuBisCo) activity > RuBisCo assembly (31); Photosynthesis > calvin cycle > ribulose-1,5-bisphosphat carboxylase/oxygenase (RuBisCo) activity > RuBisCo regulation (7)
